A KEGG organism pathway
Organism: Oricola thermophila (Prokaryotes > Bacteria > Alphaproteobacteria > Oricola)
Derived from the reference map by orthology, which does not show that the pathway is active here.

[Reactions]
  Palmitoyl-CoA => Hexadecanoic acid. Palmitoyl-CoA + H2O <=> CoA + Hexadecanoic acid (R01274, EC 3.1.2.2, 3.1.2.20, 3.1.2.-). Catalysed by acyl-CoA thioesterase I: HTY61_16420; acyl-CoA thioesterase II: tesB (HTY61_16165); acyl-CoA thioesterase: HTY61_01015.

Name of this pathway: Biosynthesis of unsaturated fatty acids - Oricola thermophila
KEGG pathway orm01040
Class: Metabolism > Lipid metabolism
